EMBL GEMs Mycobacterium malmoense IP1130001: Threonine and Lysine Metabolism
Organism: Mycobacterium malmoense IP1130001
14 reactions and 19 genes.
The model file names no subsystems; reactions are grouped by the subsystem or pathway that their identifiers have in BiGG, VMH, KEGG or MetaCyc, so a group may be only a fragment of its pathway.

- L-Aspartate + ATP ⇌ 4-Phospho-L-aspartate + ADP in the cytosol. Aspartate kinase (EC 2.7.2.4), encoded by WP_071512969.1.
- L-Aspartate 4-semialdehyde + Nicotinamide adenine dinucleotide phosphate + Phosphate ⇌ 4-Phospho-L-aspartate + H+ + Nicotinamide adenine dinucleotide phosphate - reduced in the cytosol. Aspartate-semialdehyde dehydrogenase (EC 1.2.1.11), encoded by WP_083010116.1.
- L-Allo-threonine + Nicotinamide adenine dinucleotide phosphate ⇌ L-2-Amino-3-oxobutanoate + H+ + Nicotinamide adenine dinucleotide phosphate - reduced in the cytosol. L-allo-threonine dehydrogenase (EC 1.1.1.381), encoded by WP_071511184.1 or WP_083011428.1.
- L-Homoserine + Nicotinamide adenine dinucleotide phosphate ⇌ L-Aspartate 4-semialdehyde + H+ + Nicotinamide adenine dinucleotide phosphate - reduced in the cytosol. Homoserine dehydrogenase (NADPH) (EC 1.1.1.3), encoded by WP_083011199.1.
- L-Aspartate 4-semialdehyde + Pyruvate → 2,3-Dihydrodipicolinate + H+ + 2 H2O in the cytosol. Dihydrodipicolinate synthase, encoded by WP_083010068.1 or WP_083011406.1.
- 2,3-Dihydrodipicolinate + H+ + Nicotinamide adenine dinucleotide phosphate - reduced → Nicotinamide adenine dinucleotide phosphate + 2,3,4,5-Tetrahydrodipicolinate in the cytosol. Dihydrodipicolinate reductase (NADPH) (EC 1.3.1.26), encoded by WP_071510197.1 or WP_083010023.1.
- H2O + Succinyl-CoA + 2,3,4,5-Tetrahydrodipicolinate → Coenzyme A + N-Succinyl-2-L-amino-6-oxoheptanedioate in the cytosol. Tetrahydrodipicolinate succinylase (EC 2.3.1.117), encoded by WP_083010747.1.
- 2-Oxoglutarate + N-Succinyl-LL-2,6-diaminoheptanedioate ⇌ L-Glutamate + N-Succinyl-2-L-amino-6-oxoheptanedioate in the cytosol. Succinyldiaminopimelate transaminase (EC 2.6.1.17), encoded by WP_083009262.1 or WP_083010760.1.
- ATP + L-Homoserine → ADP + H+ + O-Phospho-L-homoserine in the cytosol. Homoserine kinase (EC 2.7.1.39), encoded by WP_083011200.1.
- H2O + O-Phospho-L-homoserine → Phosphate + L-Threonine in the cytosol. Threonine synthase (EC 4.2.3.1), encoded by WP_083011188.1.
- H2O + N-Succinyl-LL-2,6-diaminoheptanedioate → LL-2,6-Diaminoheptanedioate + Succinate in the cytosol. Succinyl-diaminopimelate desuccinylase (EC 3.5.1.18), encoded by WP_083010746.1.
- LL-2,6-Diaminoheptanedioate ⇌ Meso-2,6-Diaminoheptanedioate in the cytosol. Diaminopimelate epimerase (EC 5.1.1.7), encoded by WP_083010072.1.
- Meso-2,6-Diaminoheptanedioate + H+ → CO2 + L-Lysine in the cytosol. Diaminopimelate decarboxylase (EC 4.1.1.20), encoded by WP_071512442.1 or WP_083011187.1.
- H+ + L-Lysine → 1,5-Diaminopentane + CO2 in the cytosol. Lysine decarboxylase (EC 4.1.1.18), encoded by WP_083010405.1.

Genes: WP_083010116.1, WP_071512969.1, WP_071511184.1, WP_083011428.1, WP_071512442.1, WP_083011187.1, WP_083010072.1, WP_071510197.1, WP_083010023.1, WP_083010068.1, WP_083011406.1, WP_083011199.1, WP_083011200.1, WP_083010405.1, WP_083010746.1, WP_083009262.1, WP_083010760.1, WP_083010747.1, WP_083011188.1